Tetrahydrofolate interconversion in Flavobacterium degerlachei

Class: One-carbon metabolism. Proteins placed by automatic annotation (unreviewed entries).

Member: glycine hydroxymethyltransferase (EC 2.1.2.1). Genes: glyA (SAMN05444338_11737, A0A1H3FCQ9)
  (6R)-5,10-methylene-5,6,7,8-tetrahydrofolate + glycine + H2O = (6S)-5,6,7,8-tetrahydrofolate + L-serine [RHEA:15481]
Member: methylenetetrahydrofolate reductase (NADH) (EC 1.5.1.54); methylenetetrahydrofolate reductase [NAD(P)H] (EC 1.5.1.20). Genes: SAMN05444338_10645 (A0A1H2XXU3)
  (6S)-5-methyl-5,6,7,8-tetrahydrofolate + NAD(+) = (6R)-5,10-methylene-5,6,7,8-tetrahydrofolate + NADH + H(+) [RHEA:19821]
Member: methylenetetrahydrofolate dehydrogenase (NADP(+)) (EC 1.5.1.5); methenyltetrahydrofolate cyclohydrolase (EC 3.5.4.9). Genes: folD (SAMN05444338_104227, A0A1H2W4N3)
  (6R)-5,10-methylene-5,6,7,8-tetrahydrofolate + NADP(+) = (6R)-5,10-methenyltetrahydrofolate + NADPH [RHEA:22812]
  (6R)-5,10-methenyltetrahydrofolate + H2O = (6R)-10-formyltetrahydrofolate + H(+) [RHEA:23700]
